tRNA modification in Idiomarina loihiensis L2TR

Genome GCF_000008465.1 (Gammaproteobacteria); 41 of 67 orthologous groups present.

- DusA, tRNA-dihydrouridine synthase (COG0042; EC 1.3.1.91): IL_RS09910 (WP_011235156.1, 332 aa), IL_RS11755 (WP_011235514.1, 323 aa)
  (1) 5,6-dihydrouridine(20) in tRNA + NADP(+) = uridine(20) in tRNA + NADPH + H(+). (2) 5,6-dihydrouridine(20) in tRNA + NAD(+) = uridine(20) in tRNA + NADH + H(+)
- MiaA, tRNA A37 N6-isopentenylltransferase MiaA (COG0324; EC 2.5.1.75): IL_RS01675 (WP_011233594.1, 316 aa)
  adenosine(37) in tRNA + dimethylallyl diphosphate = N(6)-dimethylallyladenosine(37) in tRNA + diphosphate
- MiaB, tRNA A37 methylthiotransferase MiaB (COG0621; EC 2.8.4.3): IL_RS04805 (WP_011234192.1, 479 aa)
  N(6)-dimethylallyladenosine(37) in tRNA + (sulfur carrier)-SH + AH2 + 2 S-adenosyl-L-methionine = 2-methylsulfanyl-N(6)-dimethylallyladenosine(37) in tRNA + (sulfur carrier)-H + 5'-deoxyadenosine + L-methionine + A + S-adenosyl-L-homocysteine + 2 H(+)
- MiaE, tRNA isopentenyl-2-thiomethyl-A37 hydroxylase MiaE (COG4445): IL_RS05310 (WP_011234287.1, 260 aa)
- TsaB, tRNA A37 threonylcarbamoyladenosine modification protein TsaB (COG1214): IL_RS09405 (WP_011235063.1, 227 aa)
- TsaC, tRNA A37 threonylcarbamoyladenosine synthetase subunit TsaC/SUA5/YrdC (COG0009; EC 2.7.7.87): IL_RS00125 (WP_011233286.1, 186 aa), IL_RS08940 (WP_011234982.1, 207 aa)
  L-threonine + hydrogencarbonate + ATP = L-threonylcarbamoyladenylate + diphosphate + H2O
- TsaD, tRNA A37 threonylcarbamoyltransferase TsaD (COG0533; EC 2.3.1.234): IL_RS10130 (WP_011235198.1, 344 aa)
  L-threonylcarbamoyladenylate + adenosine(37) in tRNA = N(6)-L-threonylcarbamoyladenosine(37) in tRNA + AMP + H(+)
- TsaE, tRNA A37 threonylcarbamoyladenosine biosynthesis protein TsaE (COG0802): IL_RS01660 (WP_011233591.1, 152 aa)
- TcdA, tRNA A37 threonylcarbamoyladenosine dehydratase (COG1179): IL_RS02600 (WP_011233772.1, 263 aa)
- Bud32, tRNA A37 threonylcarbamoyltransferase component Bud32 (COG3642): IL_RS10215 (WP_011235215.1, 661 aa)
- TrmB, tRNA G46 N7-methylase TrmB (COG0220; EC 2.1.1.33): IL_RS08200 (WP_011234842.1, 231 aa), IL_RS10185 (WP_011235209.1, 245 aa), IL_RS11575 (WP_011235484.1, 224 aa)
  guanosine(46) in tRNA + S-adenosyl-L-methionine = N(7)-methylguanosine(46) in tRNA + S-adenosyl-L-homocysteine
- TrmD, tRNA G37 N-methylase TrmD (COG0336; EC 2.1.1.228): IL_RS08815 (WP_016341368.1, 248 aa)
  guanosine(37) in tRNA + S-adenosyl-L-methionine = N(1)-methylguanosine(37) in tRNA + S-adenosyl-L-homocysteine + H(+)
- MnmA, tRNA U34 2-thiouridine synthase MnmA/TrmU, contains the PP-loop ATPase domain (COG0482; EC 2.8.1.13): IL_RS06730 (WP_011234556.1, 371 aa)
  S-sulfanyl-L-cysteinyl-[protein] + uridine(34) in tRNA + AH2 + ATP = 2-thiouridine(34) in tRNA + L-cysteinyl-[protein] + A + AMP + diphosphate + H(+)
- MnmC, tRNA U34 5-methylaminomethyl-2-thiouridine-forming methyltransferase MnmC (COG4121; EC 2.1.1.61): IL_RS05240 (WP_011234273.1, 606 aa)
  5-aminomethyl-2-thiouridine(34) in tRNA + S-adenosyl-L-methionine = 5-methylaminomethyl-2-thiouridine(34) in tRNA + S-adenosyl-L-homocysteine + H(+)
- MnmE, tRNA U34 5-carboxymethylaminomethyl modifying GTPase MnmE/TrmE (COG0486): IL_RS13520 (WP_011235859.1, 458 aa)
- MnmG, tRNA U34 5-carboxymethylaminomethyl modifying enzyme MnmG/GidA (COG0445): IL_RS13490 (WP_011235853.1, 631 aa)
- PcnB, tRNA nucleotidyltransferase/poly(A) polymerase (COG0617; EC 2.7.7.72): IL_RS10110 (WP_011235194.1, 370 aa), IL_RS11550 (WP_041291761.1, 439 aa)
  a tRNA precursor + 2 CTP + ATP = a tRNA with a 3' CCA end + 3 diphosphate
- QueA, S-adenosylmethionine:tRNA-ribosyltransferase-isomerase (queuine synthetase) (COG0809; EC 2.4.99.17): IL_RS11320 (WP_011235433.1, 351 aa)
  7-aminomethyl-7-carbaguanosine(34) in tRNA + S-adenosyl-L-methionine = epoxyqueuosine(34) in tRNA + adenine + L-methionine + 2 H(+)
- QueC, 7-cyano-7-deazaguanine synthase (queuosine biosynthesis) (COG0603; EC 6.3.4.20): IL_RS04645 (WP_011234165.1, 218 aa)
  7-carboxy-7-carbaguanine + NH4(+) + 2 ATP = 7-cyano-7-carbaguanine + 2 AMP + 2 diphosphate + 2 H(+)
- QueD, 6-pyruvoyl-tetrahydropterin synthase (COG0720; EC 4.1.2.50): IL_RS06455 (WP_011234502.1, 294 aa)
  7,8-dihydroneopterin 3'-triphosphate + H2O = 6-carboxy-5,6,7,8-tetrahydropterin + triphosphate + acetaldehyde + 2 H(+)
- QueE, 7-carboxy-7-deazaguanine synthase NrdG/QueE (COG0602; EC:4.3.99.3): IL_RS04640 (WP_011234164.1, 233 aa)
  6-carboxy-5,6,7,8-tetrahydropterin + H(+) = 7-carboxy-7-carbaguanine + NH4(+)
- QueFC, NADPH-dependent 7-cyano-7-deazaguanine reductase QueF, C-terminal domain (COG0780; EC 1.7.1.13): IL_RS04355 (WP_011234106.1, 274 aa)
  7-aminomethyl-7-carbaguanine + 2 NADP(+) = 7-cyano-7-carbaguanine + 2 NADPH + 3 H(+)
- SpoU, tRNA G18 (ribose-2'-O)-methylase SpoU (COG0566; EC 2.1.1.34): IL_RS09980 (WP_011235170.1, 248 aa), IL_RS12195 (WP_011235601.1, 226 aa)
  guanosine(18) in tRNA + S-adenosyl-L-methionine = 2'-O-methylguanosine(18) in tRNA + S-adenosyl-L-homocysteine + H(+)
- TadA, tRNA(Arg) A34 adenosine deaminase TadA (COG0590; EC 3.5.4.33): IL_RS02965 (WP_081423214.1, 157 aa)
  adenosine(34) in tRNA + H2O + H(+) = inosine(34) in tRNA + NH4(+)
- RluF, tRNA(Tyr)-35 pseudouridylate synthase RluF (COG1187): IL_RS06725 (WP_011234555.1, 191 aa), IL_RS08925 (WP_011234979.1, 286 aa)
- Tgt, Queuine/archaeosine tRNA-ribosyltransferase (COG0343; EC 2.4.2.29): IL_RS11315 (WP_016341397.1, 371 aa)
  7-aminomethyl-7-carbaguanine + guanosine(34) in tRNA = 7-aminomethyl-7-carbaguanosine(34) in tRNA + guanine
- TilS, tRNA(Ile)-lysidine synthase TilS/MesJ or tRNA-C32 2-thiocytidine synthase TtcA (COG0037; EC 6.3.4.19;EC 2.8.1.-): IL_RS06710 (WP_011234552.1, 300 aa), IL_RS08620 (WP_011234923.1, 448 aa)
  cytidine(34) in tRNA(Ile2) + L-lysine + ATP = lysidine(34) in tRNA(Ile2) + AMP + diphosphate + H(+)
- TmcA, tRNA(Met) C34 N-acetyltransferase TmcA (COG1444; EC 2.3.1.193): IL_RS10265 (WP_011235225.1, 612 aa)
  cytidine(34) in elongator tRNA(Met) + acetyl-CoA + ATP + H2O = N(4)-acetylcytidine(34) in elongator tRNA(Met) + ADP + phosphate + CoA + H(+)
- Trm4, tRNA-C34 or C48 C5-methylase Trm4/Trm9 (COG0144; EC:2.1.1.229;EC 2.1.1.-): IL_RS00095 (WP_011233280.1, 442 aa)
  5-(carboxymethyl)uridine(34) in tRNA + S-adenosyl-L-methionine = 5-(2-methoxy-2-oxoethyl)uridine(34) in tRNA + S-adenosyl-L-homocysteine
- Trm7, tRNA-C32/G34 (ribose-2'-O)-methylase Trm7 (COG0293; EC 2.1.1.205): IL_RS04990 (WP_011234227.1, 208 aa)
  cytidine(32)/guanosine(34) in tRNA + 2 S-adenosyl-L-methionine = 2'-O-methylcytidine(32)/2'-O-methylguanosine(34) in tRNA + 2 S-adenosyl-L-homocysteine + 2 H(+)
- TrmA, tRNA/tmRNA/rRNA uracil-C5-methylase, TrmA/RlmC/RlmD family (COG2265; EC 2.1.1.35;EC 2.1.1.189;EC 2.1.1.190): IL_RS04100 (WP_011234056.1, 450 aa), IL_RS11680 (WP_016341401.1, 366 aa)
  uridine(54) in tRNA + S-adenosyl-L-methionine = 5-methyluridine(54) in tRNA + S-adenosyl-L-homocysteine + H(+); uridine(747) in 23S rRNA + S-adenosyl-L-methionine = 5-methyluridine(747) in 23S rRNA + S-adenosyl-L-homocysteine + H(+); uridine(1939) in 23S rRNA + S-adenosyl-L-methionine = 5-methyluridine(1939) in 23S rRNA + S-adenosyl-L-homocysteine + H(+)
- TrmJ, tRNA-C32,U32 (ribose-2'-O)-methylase TrmJ or a related methyltransferase (COG0565; EC 2.1.1.200): IL_RS10490 (WP_011235270.1, 240 aa)
  (1) cytidine(32) in tRNA + S-adenosyl-L-methionine = 2'-O-methylcytidine(32) in tRNA + S-adenosyl-L-homocysteine + H(+). (2) uridine(32) in tRNA + S-adenosyl-L-methionine = 2'-O-methyluridine(32) in tRNA + S-adenosyl-L-homocysteine + H(+)
- Dcm, tRNA-C38 C5-methylase DNMT2/TRDMT1 (COG0270; EC 2.1.1.204): IL_RS12955 (WP_011235752.1, 419 aa)
  cytidine(38) in tRNA + S-adenosyl-L-methionine = 5-methylcytidine(38) in tRNA + S-adenosyl-L-homocysteine + H(+)
- CmoM, tRNA-U34 5-carboxymethoxyuridine methylase CmoM (COG2227; EC:2.1.1.-): IL_RS00540 (WP_011233369.1, 215 aa), IL_RS06985 (WP_011234607.1, 243 aa), IL_RS07060 (WP_011234622.1, 262 aa)
- TapT, tRNA-U47 aminocarboxypropyltransferase TapT (COG1187; EC:2.5.1.25): IL_RS06725 (WP_011234555.1, 191 aa), IL_RS08925 (WP_011234979.1, 286 aa)
  a uridine in tRNA + S-adenosyl-L-methionine = a 3-[(3S)-3-amino-3-carboxypropyl]uridine in tRNA + S-methyl-5'-thioadenosine + H(+)
- TrmL, tRNA(Leu) C34 or U34 (ribose-2'-O)-methylase TrmL, contains SPOUT domain (COG0219; EC 2.1.1.207): IL_RS12465 (WP_011235655.1, 154 aa)
  (1) cytidine(34) in tRNA + S-adenosyl-L-methionine = 2'-O-methylcytidine(34) in tRNA + S-adenosyl-L-homocysteine + H(+). (2) 5-carboxymethylaminomethyluridine(34) in tRNA(Leu) + S-adenosyl-L-methionine = 5-carboxymethylaminomethyl-2'-O-methyluridine(34) in tRNA(Leu) + S-adenosyl-L-homocysteine + H(+)
- TrmO, tRNA (Thr-GGU) A37 N6-methylase (COG1720; EC 2.1.1.-): IL_RS04505 (WP_011234136.1, 235 aa)
- Trm14, tRNA-G6 N2-methylase Trm14 (COG0116; EC 2.1.1.256): IL_RS06590 (WP_011234528.1, 704 aa)
  guanosine(6) in tRNA + S-adenosyl-L-methionine = N(2)-methylguanosine(6) in tRNA + S-adenosyl-L-homocysteine + H(+)
- TruA, tRNA-U38,U39,U40 pseudouridine synthase TruA (COG0101; EC 5.4.99.12): IL_RS05215 (WP_011234268.1, 261 aa)
  uridine(38/39/40) in tRNA = pseudouridine(38/39/40) in tRNA
- TruB, tRNA-U55 pseudouridine synthase TruB (COG0130; EC 5.4.99.25): IL_RS04930 (WP_011234217.1, 310 aa)
  uridine(55) in tRNA = pseudouridine(55) in tRNA
- TruD, tRNA(Glu) U13 pseudouridine synthase TruD (COG0585; EC 5.4.99.27): IL_RS03815 (WP_011234002.1, 350 aa)
  uridine(13) in tRNA = pseudouridine(13) in tRNA
Not found in this genome: Pcc1 (COG2892), Trm11 (COG1041), QueG (COG1600), CCA1 (COG1746), Cgi121 (COG1617), Gcd14 (COG2519), Pus10 (COG1258), SEN2 (COG1676), SelU (COG2603), Tan1 (COG1818), Thg1 (COG4021), TiaS (COG1571), TmcAL (COG1323), Trl1 (COG5324), Trm5 (COG2520), TrmFO (COG1206), CmoB (COG0500), TrmK (COG2384), TrmN6 (COG4123), TrmR (COG4122), TrmY (COG1901), Trm1 (COG1867), Trm10 (COG2419), Tyw1 (COG0731), Tyw3 (COG1590),  (COG2117)
